MapMan bin: Cell cycle organisation > cell cycle control > cyclin-dependent regulation > cyclin-dependent protein kinase complex > catalytic component CDKC
Species: Phyllostachys edulis
Database: MapMan bin assignment (PLAZA 5.0)
Identifier: 13.1.1.2.3
Parent bin: Cell cycle organisation > cell cycle control > cyclin-dependent regulation > cyclin-dependent protein kinase complex

Genes assigned to this bin (3):
- PH02Gene06817
- PH02Gene15323
- PH02Gene16101
